Chromatin organisation > DNA methylation > RNA-directed DNA methylation (RdDM) pathway > siRNA-integrating factor (AGO)
Schrenkiella parvula, MapMan bin assignment (PLAZA 5.0)

Identifier: 12.5.1.13
Parent bin: Chromatin organisation > DNA methylation > RNA-directed DNA methylation (RdDM) pathway

Genes assigned to this bin (4):
Sp4g15300, Sp6g23510, Sp4g08240, Sp6g23370
